Pathway: O-Antigen nucleotide sugar biosynthesis - Ketogulonicigenium vulgare Y25
KEGG pathway kvu00541
Organism: Ketogulonicigenium vulgare Y25 (Prokaryotes > Bacteria > Alphaproteobacteria > Ketogulonicigenium)
Genes are placed on KEGG's reference pathway by orthology. The organism may not use every step.
Class: Metabolism > Glycan biosynthesis and metabolism

dTDP-L-Rha biosynthesis, Glc-1P => dTDP-L-Rha (module M00793, complete in this genome)
Step 1: D-Glucose 1-phosphate => dTDP-glucose. dTTP + D-Glucose 1-phosphate <=> Diphosphate + dTDP-glucose (R02328, EC 2.7.7.24). Catalysed by glucose-1-phosphate thymidylyltransferase: EIO_0054.
Step 2: dTDP-glucose => dTDP-4-oxo-6-deoxy-D-glucose. dTDP-glucose <=> dTDP-4-oxo-6-deoxy-D-glucose + H2O (R06513, EC 4.2.1.46). Catalysed by dTDP-glucose 4,6-dehydratase: EIO_2670.
Step 3: dTDP-4-oxo-6-deoxy-D-glucose <=> dTDP-4-dehydro-beta-L-rhamnose (R06514, EC 5.1.3.13). Catalysed by dTDP-4-dehydrorhamnose 3,5-epimerase: EIO_2669.
Step 4: dTDP-4-dehydro-beta-L-rhamnose => dTDP-L-rhamnose. dTDP-L-rhamnose + NADP+ <=> dTDP-4-dehydro-beta-L-rhamnose + NADPH + H+ (R02777, EC 1.1.1.133). Catalysed by dTDP-4-dehydrorhamnose reductase: EIO_0055.

GDP-L-Fuc biosynthesis, GDP-Man => GDP-L-Fuc (module M01016, complete in this genome)
Step 1: GDP-mannose => GDP-4-dehydro-6-deoxy-D-mannose. GDP-mannose <=> GDP-4-dehydro-6-deoxy-D-mannose + H2O (R00888, EC 4.2.1.47). Catalysed by GDPmannose 4,6-dehydratase: gmd (EIO_1115).
Step 2: GDP-4-dehydro-6-deoxy-D-mannose => GDP-L-fucose. GDP-L-fucose + NADP+ <=> GDP-4-dehydro-6-deoxy-D-mannose + NADPH + H+ (R05692, EC 1.1.1.271). Catalysed by GDP-L-fucose synthase: EIO_1117.

CMP-KDO biosynthesis, ribulose-5P => CMP-KDO (module M00063, partly present)
Step 1: D-Ribulose 5-phosphate <=> D-Arabinose 5-phosphate. D-Arabinose 5-phosphate <=> D-Ribulose 5-phosphate (R01530, EC 5.3.1.13). Catalysed by arabinose-5-phosphate isomerase: EIO_1858.
Step 2: D-Arabinose 5-phosphate => 3-Deoxy-D-manno-octulosonate 8-phosphate. 3-Deoxy-D-manno-octulosonate 8-phosphate + Orthophosphate <=> Phosphoenolpyruvate + D-Arabinose 5-phosphate + H2O (R03254, EC 2.5.1.55). Catalysed by 2-dehydro-3-deoxyphosphooctonate aldolase (KDO 8-P synthase): EIO_0108.
Step 3: 3-Deoxy-D-manno-octulosonate 8-phosphate => 3-Deoxy-D-manno-octulosonate. Reaction R03350. No gene is listed for this step.
Step 4: 3-Deoxy-D-manno-octulosonate => CMP-3-deoxy-D-manno-octulosonate. CTP + 3-Deoxy-D-manno-octulosonate <=> Diphosphate + CMP-3-deoxy-D-manno-octulosonate (R03351, EC 2.7.7.38). Catalysed by 3-deoxy-manno-octulosonate cytidylyltransferase (CMP-KDO synthetase): kdsB (EIO_2700).

GDP-DDmanHep biosynthesis, sedoheptulose-7P => GDP-DDmanHep (module M01028, partly present)
Step 1: Sedoheptulose 7-phosphate <=> D-glycero-alpha-D-manno-Heptose 7-phosphate (R09769, EC 5.3.1.28). Catalysed by D-sedoheptulose 7-phosphate isomerase: EIO_0804.
Step 2: D-glycero-alpha-D-manno-Heptose 7-phosphate => D-glycero-alpha-D-manno-Heptose 1,7-bisphosphate. D-glycero-alpha-D-manno-Heptose 7-phosphate + ATP <=> D-glycero-alpha-D-manno-Heptose 1,7-bisphosphate + ADP (R09770, EC 2.7.1.168). Catalysed by D-glycero-alpha-D-manno-heptose-7-phosphate kinase: EIO_0807.
Step 3: D-glycero-alpha-D-manno-Heptose 1,7-bisphosphate => D-glycero-alpha-D-manno-Heptose 1-phosphate. D-glycero-alpha-D-manno-Heptose 1,7-bisphosphate + H2O <=> D-glycero-alpha-D-manno-Heptose 1-phosphate + Orthophosphate (R09771, EC 3.1.3.83). Catalysed by D-glycero-D-manno-heptose 1,7-bisphosphate phosphatase: EIO_0806.
Step 4: D-glycero-alpha-D-manno-Heptose 1-phosphate => GDP-D-glycero-alpha-D-manno-heptose. Reaction R09772. No gene is listed for this step.

Further reactions
- Sedoheptulose 7-phosphate <=> D-glycero-beta-D-manno-Heptose 7-phosphate (R05645, EC 5.3.1.28). Catalysed by D-sedoheptulose 7-phosphate isomerase: EIO_0804.
- D-glycero-beta-D-manno-Heptose 1,7-bisphosphate => D-glycero-beta-D-manno-Heptose 1-phosphate. D-glycero-beta-D-manno-Heptose 1,7-bisphosphate + H2O <=> D-glycero-beta-D-manno-Heptose 1-phosphate + Orthophosphate (R05647, EC 3.1.3.82). Catalysed by D-glycero-D-manno-heptose 1,7-bisphosphate phosphatase: EIO_0806.
- D-Mannose 1-phosphate <=> GDP-mannose. GTP + D-Mannose 1-phosphate <=> Diphosphate + GDP-mannose (R00885, EC 2.7.7.13). Catalysed by mannose-1-phosphate guanylyltransferase: xanB (EIO_0025).
- D-Glucose 1-phosphate <=> UDP-glucose. UTP + D-Glucose 1-phosphate <=> Diphosphate + UDP-glucose (R00289, EC 2.7.7.9). Catalysed by UTP--glucose-1-phosphate uridylyltransferase: gtaB (EIO_2699).
- N-Acetyl-alpha-D-glucosamine 1-phosphate => UDP-N-acetyl-alpha-D-glucosamine. UTP + N-Acetyl-alpha-D-glucosamine 1-phosphate <=> Diphosphate + UDP-N-acetyl-alpha-D-glucosamine (R00416, EC 2.7.7.23). Catalysed by bifunctional UDP-N-acetylglucosamine pyrophosphorylase / glucosamine-1-phosphate N-acetyltransferase: glmU (EIO_2287).

Modules complete in this genome
- dTDP-L-Rha biosynthesis, Glc-1P => dTDP-L-Rha (M00793)
- GDP-L-Fuc biosynthesis, GDP-Man => GDP-L-Fuc (M01016)
